Organism: Aspergillus aculeatus ATCC 16872. Proteins placed by automatic annotation (unreviewed entries).

Member: acyl-CoA oxidase (EC 1.3.3.6). Genes: ASPACDRAFT_125393 (A0A1L9WKF6), ASPACDRAFT_78590 (A0A1L9WTV2)
  a 2,3-saturated acyl-CoA + O2 = a (2E)-enoyl-CoA + H2O2 [RHEA:38959]

Pathway: peroxisomal fatty acid beta-oxidation (lipid metabolism) in Aspergillus aculeatus ATCC 16872.
